Gut microbiome atlas model msp_0302: Glycine, serine and threonine metabolism
Organism: unclassified Clostridiales 2 (metagenomic species pangenome msp_0302)
17 reactions.
The model file names no subsystems; reactions are grouped by the subsystem or pathway that their identifiers have in BiGG, VMH, KEGG or MetaCyc, so a group may be only a fragment of its pathway.

1. ATP:L-aspartate 4-phosphotransferase (rxn00337), EC 2.7.2.4
   ATP + L-Aspartate + H+ <-> ADP + 4-Phospho-L-aspartate  (cytosol)

2. L-Aspartate-4-semialdehyde:NADP+ oxidoreductase (phosphorylating) (rxn01643), EC 1.2.1.11
   NADP + Phosphate + L-Aspartate4-semialdehyde <-> NADPH + 4-Phospho-L-aspartate  (cytosol)

3. L-O-Phosphoserine phosphohydrolase (rxn00420), EC 3.1.3.3
   H2O + phosphoserine -> Phosphate + L-Serine + H+  (cytosol)

4. L-serine ammonia-lyase (rxn00165), EC 4.2.1.13, 4.3.1.15, 4.3.1.17, 4.3.1.19
   L-Serine -> NH3 + Pyruvate  (cytosol)

5. 5,10-Methylenetetrahydrofolate:glycine hydroxymethyltransferase (rxn00692), EC 2.1.2.1
   H2O + Glycine + 5-10-Methylenetetrahydrofolate <-> L-Serine + Tetrahydrofolate  (cytosol)

6. L-Serine hydro-lyase (adding indoleglycerol-phosphate) (rxn01964), EC 4.2.1.20
   L-Serine + Indoleglycerol phosphate -> H2O + L-Tryptophan + Glyceraldehyde3-phosphate  (cytosol)

7. S-aminomethyldihydrolipoylprotein:(6S)-tetrahydrofolate (rxn06600), EC 2.1.2.10
   Tetrahydrofolate + S-Aminomethyldihydrolipoylprotein <-> NH3 + 5-10-Methylenetetrahydrofolate + Dihydrolipolprotein  (cytosol)

8. Sarcosine:oxygen oxidoreductase (demethylating) (rxn00433), EC 1.5.3.1
   H2O + O2 + Sarcosine -> H2O2 + Glycine + Formaldehyde  (cytosol)

9. Glycine:2-oxoglutarate aminotransferase (rxn00275), EC 2.6.1.4
   2-Oxoglutarate + Glycine <-> L-Glutamate + Glyoxalate  (cytosol)

10. glycine:lipoylprotein oxidoreductase (decarboxylating and (rxn06377), EC 1.4.4.2
   Glycine + H+ + Lipoylprotein -> CO2 + S-Aminomethyldihydrolipoylprotein  (cytosol)

11. L-threonine ammonia-lyase (rxn00737), EC 4.3.1.19
   L-Threonine -> NH3 + 2-Oxobutyrate  (cytosol)

12. L-Cystathionine Lysteine-lyase (deaminating) (rxn00742), EC 4.4.1.1
   H2O + Cystathionine <-> NH3 + L-Cysteine + 2-Oxobutyrate  (cytosol)

13. 3-Phospho-D-glycerate:NAD+ 2-oxidoreductase (rxn01101), EC 1.1.1.95
   NADH + H+ + 3-Phosphonooxypyruvate -> NAD + 3-Phosphoglycerate  (cytosol)

14. p-cumic alcohol:NAD+ oxidoreductase (rxn01867), EC 1.2.1.8
   H2O + NAD + Betaine aldehyde -> NADH + 2 H+ + BET  (cytosol)

15. p-Cumic alcohol:NADP+ oxidoreductase (rxn01868), EC 1.2.1.8
   H2O + NADP + Betaine aldehyde -> NADPH + 2 H+ + BET  (cytosol)

16. choline dehydrogenase (rxn10770), EC 1.1.1.1
   NADH + H+ + Betaine aldehyde -> NAD + Choline  (cytosol)

17. rxn12191, EC 1.1.1.1
   NADPH + H+ + Betaine aldehyde -> NADP + Choline  (cytosol)